AGORA2 Proteus vulgaris ATCC 49132: Glycine, serine, alanine, and threonine metabolism
Organism: Proteus vulgaris ATCC 49132
25 reactions and 26 genes.
Reactions are grouped by the subsystem they have in other AGORA2 strains.

1. aspartate kinase, irreversible (ASPKi)
   L-aspartate + ATP => 4-Phospho-L-aspartate + ADP  (cytoplasm)
   Genes: Proteus_vulgaris_ATCC_49132__.RAST.CDS.354 or Proteus_vulgaris_ATCC_49132__.RAST.CDS.616 or Proteus_vulgaris_ATCC_49132__.RAST.CDS.1394

2. aspartate-semialdehyde dehydrogenase (ASAD), EC 1.2.1.11
   L-Aspartate 4-semialdehyde + NADP+ + phosphate <=> 4-Phospho-L-aspartate + H+ + NADPH  (cytoplasm)
   Genes: Proteus_vulgaris_ATCC_49132__.RAST.CDS.697

3. Choline sulfate sulfohydrolase (CHOLSH), EC 3.1.6.6
   Choline sulfate + H2O => Choline + H+ + sulfate  (cytoplasm)
   Genes: Proteus_vulgaris_ATCC_49132__.RAST.CDS.1706

4. choline dehydrogenase (CHOLD), EC 1.1.1.-, 1.1.1.1
   Choline + NAD+ => betaine aldehyde + H+ + NADH  (cytoplasm)
   Genes: Proteus_vulgaris_ATCC_49132__.RAST.CDS.2415

5. betaine-aldehyde dehydrogenase (BETALDHx), EC 1.2.1.8
   betaine aldehyde + H2O + NAD+ => glycine betaine + 2 H+ + NADH  (cytoplasm)
   Genes: Proteus_vulgaris_ATCC_49132__.RAST.CDS.2414

6. betaine-aldehyde dehydrogenase (BETALDHy), EC 1.2.1.8
   betaine aldehyde + H2O + NADP+ => glycine betaine + 2 H+ + NADPH  (cytoplasm)
   Genes: Proteus_vulgaris_ATCC_49132__.RAST.CDS.2414

7. glycerate dehydrogenase (GLYD), EC 1.1.1.29
   H+ + 3-hydroxypyruvate + NADH <=> D-glycerate + NAD+  (cytoplasm)
   Genes: Proteus_vulgaris_ATCC_49132__.RAST.CDS.1576

8. Glycerate dehydrogenase (NADP) (GLYDy), EC 1.1.1.79, 1.1.1.81
   H+ + 3-hydroxypyruvate + NADPH <=> D-glycerate + NADP+  (cytoplasm)
   Genes: Proteus_vulgaris_ATCC_49132__.RAST.CDS.1576

9. homoserine dehydrogenase (NADH) (HSDx), EC 1.1.1.3
   L-homoserine + NAD+ <=> L-Aspartate 4-semialdehyde + H+ + NADH  (cytoplasm)
   Genes: Proteus_vulgaris_ATCC_49132__.RAST.CDS.354 or Proteus_vulgaris_ATCC_49132__.RAST.CDS.616

10. homoserine dehydrogenase (NADPH) (HSDy), EC 1.1.1.3
   L-homoserine + NADP+ <=> L-Aspartate 4-semialdehyde + H+ + NADPH  (cytoplasm)
   Genes: Proteus_vulgaris_ATCC_49132__.RAST.CDS.616 or Proteus_vulgaris_ATCC_49132__.RAST.CDS.354

11. homoserine kinase (HSK), EC 2.7.1.39
   ATP + L-homoserine => ADP + H+ + O-phosphonato-L-homoserine(2-)  (cytoplasm)
   Genes: Proteus_vulgaris_ATCC_49132__.RAST.CDS.353

12. Threonine Synthase (THRS), EC 4.2.3.1
   H2O + O-phosphonato-L-homoserine(2-) => phosphate + L-threonine  (cytoplasm)
   Genes: Proteus_vulgaris_ATCC_49132__.RAST.CDS.352

13. Threonine aldolase (THRAi)
   L-threonine => Acetaldehyde + Glycine  (cytoplasm)
   Genes: Proteus_vulgaris_ATCC_49132__.RAST.CDS.2655

14. glycine-cleavage complex (GCCa), EC 1.4.4.2
   Glycine + H+ + Lipoylprotein => S-Aminomethyldihydrolipoylprotein + CO2  (cytoplasm)
   Genes: Proteus_vulgaris_ATCC_49132__.RAST.CDS.1606

15. glycine cleavage complex (GCCb), EC 2.1.2.10
   S-Aminomethyldihydrolipoylprotein + 5,6,7,8-Tetrahydrofolate => Dihydrolipolprotein + 5,10-Methylenetetrahydrofolate + Ammonium  (cytoplasm)
   Genes: Proteus_vulgaris_ATCC_49132__.RAST.CDS.1608 and Proteus_vulgaris_ATCC_49132__.RAST.CDS.1607

16. glycine-cleavage complex (GCCc), EC 1.8.1.4
   Dihydrolipolprotein + NAD+ => H+ + Lipoylprotein + NADH  (cytoplasm)
   Genes: (Proteus_vulgaris_ATCC_49132__.RAST.CDS.1606 and Proteus_vulgaris_ATCC_49132__.RAST.CDS.1607) or (unknown gene and Proteus_vulgaris_ATCC_49132__.RAST.CDS.1607 and unknown gene)

17. Glycine Hydroxymethyltransferase, Reversible (GHMT2r), EC 2.1.2.1
   L-serine + 5,6,7,8-Tetrahydrofolate <=> Glycine + H2O + 5,10-Methylenetetrahydrofolate  (cytoplasm)
   Genes: Proteus_vulgaris_ATCC_49132__.RAST.CDS.1858

18. glycine C-acetyltransferase irreversible (GLYATi)
   Acetyl-CoA + Glycine => L-2-amino-3-oxobutanoic acid + CoA  (cytoplasm)
   Genes: Proteus_vulgaris_ATCC_49132__.RAST.CDS.664

19. L-threonine dehydrogenase (THRD), EC 1.1.1.103
   NAD+ + L-threonine => L-2-amino-3-oxobutanoic acid + H+ + NADH  (cytoplasm)
   Genes: Proteus_vulgaris_ATCC_49132__.RAST.CDS.663

20. L-Threonine Deaminase (THRD_L), EC 4.3.1.19
   L-threonine => 2-Oxobutanoate + Ammonium  (cytoplasm)
   Genes: Proteus_vulgaris_ATCC_49132__.RAST.CDS.3589

21. 3-Phospho-D-glycerateNAD+ 2-oxidoreductase (PGCDr), EC 1.1.1.95
   3-Phospho-D-glycerate + NAD+ <=> 3-phosphonatooxypyruvate(3-) + H+ + NADH  (cytoplasm)
   Genes: Proteus_vulgaris_ATCC_49132__.RAST.CDS.1618

22. Phosphoserine Transaminase (PSERT), EC 2.6.1.52
   3-phosphonatooxypyruvate(3-) + L-glutamate => 2-Oxoglutarate + O-Phospho-L-serine  (cytoplasm)
   Genes: Proteus_vulgaris_ATCC_49132__.RAST.CDS.3181

23. Phosphoserine Phosphatase (L-Serine) (PSP_L), EC 3.1.3.3
   H2O + O-Phospho-L-serine => phosphate + L-serine  (cytoplasm)
   Genes: Proteus_vulgaris_ATCC_49132__.RAST.CDS.1035 or Proteus_vulgaris_ATCC_49132__.RAST.CDS.1230 or Proteus_vulgaris_ATCC_49132__.RAST.CDS.1156

24. sarcosine oxidase (SARCOX), EC 1.5.3.1
   H2O + O2 + Sarcosine => formaldehyde + Glycine + Hydrogen peroxide  (cytoplasm)
   Genes: (Proteus_vulgaris_ATCC_49132__.RAST.CDS.973 or Proteus_vulgaris_ATCC_49132__.RAST.CDS.1731) and unknown gene

25. d_Serine deaminase (SERD_D), EC 4.3.1.18
   D-serine => Ammonium + Pyruvate  (cytoplasm)
   Genes: Proteus_vulgaris_ATCC_49132__.RAST.CDS.172

Genes: Proteus_vulgaris_ATCC_49132__.RAST.CDS.697, Proteus_vulgaris_ATCC_49132__.RAST.CDS.354, Proteus_vulgaris_ATCC_49132__.RAST.CDS.616, Proteus_vulgaris_ATCC_49132__.RAST.CDS.1394, Proteus_vulgaris_ATCC_49132__.RAST.CDS.2414, Proteus_vulgaris_ATCC_49132__.RAST.CDS.2415, Proteus_vulgaris_ATCC_49132__.RAST.CDS.1706, Proteus_vulgaris_ATCC_49132__.RAST.CDS.1606, Proteus_vulgaris_ATCC_49132__.RAST.CDS.1608, Proteus_vulgaris_ATCC_49132__.RAST.CDS.1607, Proteus_vulgaris_ATCC_49132__.RAST.CDS.1858, Proteus_vulgaris_ATCC_49132__.RAST.CDS.664, Proteus_vulgaris_ATCC_49132__.RAST.CDS.1576, Proteus_vulgaris_ATCC_49132__.RAST.CDS.353, Proteus_vulgaris_ATCC_49132__.RAST.CDS.1618, Proteus_vulgaris_ATCC_49132__.RAST.CDS.3181, Proteus_vulgaris_ATCC_49132__.RAST.CDS.1035, Proteus_vulgaris_ATCC_49132__.RAST.CDS.1230, Proteus_vulgaris_ATCC_49132__.RAST.CDS.1156, Proteus_vulgaris_ATCC_49132__.RAST.CDS.973, Proteus_vulgaris_ATCC_49132__.RAST.CDS.1731, Proteus_vulgaris_ATCC_49132__.RAST.CDS.172, Proteus_vulgaris_ATCC_49132__.RAST.CDS.2655, Proteus_vulgaris_ATCC_49132__.RAST.CDS.663, Proteus_vulgaris_ATCC_49132__.RAST.CDS.3589, Proteus_vulgaris_ATCC_49132__.RAST.CDS.352